Receptor: plxna4
Organism: Xenopus tropicalis

Ligands in cell-cell communication lists:
clu: listed by ConnectomeDB2025; inferred from the human pair; PMID 27378688
rnf138: listed by ConnectomeDB2025; inferred from the human pair; PMID 32365351
sema3a: listed by ConnectomeDB2025; inferred from the human pair; PMID 15721238, 19020035, 25335892, 26633812, 33503438
sema3b: listed by ConnectomeDB2025; inferred from the human pair; PMID 25335892
sema3c: listed by ConnectomeDB2025; inferred from the human pair; PMID 29661844
sema6a: listed by ConnectomeDB2025; inferred from the human pair; PMID 15814794, 20606624
sema6b: listed by ConnectomeDB2025; inferred from the human pair; PMID 15814794, 26633812
sema6d: listed by ConnectomeDB2025; inferred from the human pair; PMID 14977921